Organism: Rattus norvegicus

Receptors in cell-cell communication lists:
Acvr1 (Activin receptor type-1): listed by ConnectomeDB2025; inferred from the human pair; PMID 11282024, 8006002, 9748228, 32897189, 33827919
Acvr2a (Activin receptor type-2A): listed by ConnectomeDB2025; inferred from the human pair; PMID 12667445, 19735544, 7790373, 9748228
Acvr2b (Activin receptor type-2B): listed by ConnectomeDB2025; inferred from the human pair; PMID 19735544, 9748228
Bmpr1a (Bone morphogenetic protein receptor type-1A): listed by ConnectomeDB2025; inferred from the human pair; PMID 8006002, 8605097
Bmpr1b: listed by ConnectomeDB2025; inferred from the human pair; PMID 19735544, 8006002, 8605097
Bmpr2: listed by ConnectomeDB2025; inferred from the human pair; PMID 35643319, 7791754
Eng: listed by ConnectomeDB2025; inferred from the human pair; PMID 9872992
Hjv (Hemojuvelin): listed by ConnectomeDB2025; inferred from the human pair; PMID 23029472
Rgma: listed by ConnectomeDB2025; inferred from the human pair; PMID 23029472
Rgmb: listed by ConnectomeDB2025; inferred from the human pair; PMID 23029472

Ligand: Bmp7